Methylglyoxal degradation in Kingdonia uniflora

Class: Secondary metabolite metabolism. Proteins placed by automatic annotation (unreviewed entries).

Sub-pathway: (R)-lactate from methylglyoxal
Step 1 of 2: lactoylglutathione lyase (EC 4.4.1.5). Genes: GIB67_001956 (A0A7J7MG74), GIB67_025298 (A0A7J7NBX4), GIB67_037440 (A0A7J7NIC7), GIB67_011585 (A0A7J7NME7)
  (R)-S-lactoylglutathione = methylglyoxal + glutathione [RHEA:19069]
